Organism: Rattus norvegicus (translated from human by orthology)
Evidence: text mining, prediction, high-throughput screens or automatic expansion of pathway diagrams; not curated as such by hand

Text-mined or predicted regulation:
Transcription factors without a cited paper, each regulates transcription of [this gene product]: A0A8I5ZMQ8, Egr1, Esr1, Hnf4a [PAZAR, DoRothEA confidence D]

Target: A0A0U1RS23
Identifier: A0A0U1RS23